phosphate acquisition

Organism: Musa balbisiana
Source: MbalbisianaCyc enzyme list, placed on PMN pathways by enzyme name (computationally predicted pathway/genome database)

Reaction steps:
1. a phosphate monoester + H2O => an alcohol + phosphate (EC 3.1.3.2; ACID-PHOSPHATASE-RXN)
   enzyme: acid phosphatase / phosphotransferase, encoded by ITC1587_BCHR10_G28645, ITC1587_BCHR2_G04553, ITC1587_BCHR9_G27805, ITC1587_BCHR10_G31167, ITC1587_BCHR10_G31319, ITC1587_BCHR3_G05995, ITC1587_BCHR3_G06345, ITC1587_BCHR6_G16333, ITC1587_BCHRUN_RANDOM_G37132, ITC1587_BCHR6_G17319, ITC1587_BCHR11_G32940, ITC1587_BCHR6_G17847, ITC1587_BCHR7_G18698, ITC1587_BCHR4_G10250, ITC1587_BCHR4_G10715, ITC1587_BCHR7_G19576, ITC1587_BCHR1_G00983, ITC1587_BCHR8_G24328, ITC1587_BCHR1_G01788, ITC1587_BCHR8_G24744, ITC1587_BCHR8_G24888, ITC1587_BCHR1_G02363, ITC1587_BCHR9_G25558

Genes (23): ITC1587_BCHR10_G28645, ITC1587_BCHR2_G04553, ITC1587_BCHR9_G27805, ITC1587_BCHR10_G31167, ITC1587_BCHR10_G31319, ITC1587_BCHR3_G05995, ITC1587_BCHR3_G06345, ITC1587_BCHR6_G16333, ITC1587_BCHRUN_RANDOM_G37132, ITC1587_BCHR6_G17319, ITC1587_BCHR11_G32940, ITC1587_BCHR6_G17847, ITC1587_BCHR7_G18698, ITC1587_BCHR4_G10250, ITC1587_BCHR4_G10715, ITC1587_BCHR7_G19576, ITC1587_BCHR1_G00983, ITC1587_BCHR8_G24328, ITC1587_BCHR1_G01788, ITC1587_BCHR8_G24744, ITC1587_BCHR8_G24888, ITC1587_BCHR1_G02363, ITC1587_BCHR9_G25558

Identifier: PWY-6348
Pathway class: Phosphorus Compound Metabolism
Evidence in the reference record: computational

Summary (from the reference record of this pathway):
General Background Plant growth and development requires macro and micronutrients, some of which are available only from external sources like the soil in which they grow. Phosphorous is one such essential macronutrient, it is usually absorbed and utilized by the plants in the form of phosphate (also known as inorganic phosphate, or Pi) [PMID 18713395]. Many soils are deficient in phosphate, leading to phosphate starvation for plants growing in them. Plants develop several strategies to overcome phosphate limitation, including morphological, biochemical and physiological responses to enhance the acquisition of this vital macronutrient. These combined responses enhance the chances of plants to survive the prospects of phosphate starvation. Due to continous leaching, ancient soils are known to become limited in the availability of phosphate. Once absorbed, the phosphate is utilized inside the cells at optimum cellular concentration for the various developmental and biochemical processes. Phosphate acquisition is a complicated process and has various modified routes. The phosphate homeostasis is maintained by acquisition, limited consumption and effective recycling, when the supply and demand is not equitable. The molecular basis for these strategies is being studied in a number of species [PMID 19168668]. The Gulf Ryegrass is an ideal model plant as it hyperaccumulates phosphate utilizing multiple acquisition and mobilization systems under varying phosphate regimes [PMID 1882180]. In some plants the chief enzymes that partcipate in the transport and recycling of phosphate are developmentally regulated [PMID 12021284]. About This Pathway The Purple Acid Phosphatases (PAP's) are said to play a role in phosphate salvaging when cells are depleted or starved of phosphate and under oxidative stress. Thus PAP's are crucial for the cellular metabolism and energy transduction processes. PAP's have also been isolated from mammalian and fungal sources, although the physiological function of these enzymes has yet to be established [PMID 10510276]. Genes encoding such enzymes are also present in some bacteria, including cyanobacteria, but their role is not clear. It has been suggested that they prevent damage caused by generated by invaded host cells (mycobacteria) or by the light-harvesting complex (cyanobacteria) [PMID 11024303]. However, the enzyme of Burkholderia cenocepacia J2315 is induced by lack of phosphate and excreted from the cell, suggesting it may be involved in phosphate acquisition [PMID 19376213]. The PAP enzymes may exist in two forms: the inactive purple form, where the redox-active iron is in the ferric state, and the active pink form, where the iron is reduced to the ferrous state.The PAP's are expressed in a tissue specific manner and often exist as isozymes [PMID 16244908, 15375722]. The isozymes exhibit variation in molecular structure, substrate specficity and localization. Some PAP's, such as alkaline peroxidase / purple acid phosphatase from Solanum lycopersicum, are multifunctional enzymes that have both a purple acid phosphatase and an alkaline peroxidase function. These enzymes are hypothesized to function in the production of reactive oxygen species (ROS) [PMID 12473124]. The phosphatase and oxygen radical-generating activities of PAP's are functionally independent, similar to those of mammalian PAP [PMID 11890682].
